One subsystem of Chlorella Ohadii GEM (fayazsoleymani/c_ohadii_GEM), a genome-scale metabolic model of Chlorella ohadii: 3 reactions and 2 genes.
The model file names no subsystems; reactions are grouped by the subsystem or pathway that their identifiers have in BiGG, VMH, KEGG or MetaCyc, so a group may be only a fragment of its pathway.

1. cyanidin 7-O-glucoside acyltransferase(acyl-glucose dependent)
   cyanidin 3,7-di-O-beta-D-glucoside + 1-O-4-hydroxybenzoyl-beta-D-glucose => cyanidin 3-O-glucoside-7-O-(6-O-(p-hydroxybenzoyl)-glucoside) + Glucopyranose  (cytoplasm)
   Genes: KAI7836241.1

2. nonspecific dipeptidase, EC 3.4.13.18
   DIPEPTIDES + H2O => 2 Amino-Acids-20  (cytoplasm)
   Genes: KAI7839648.1

3. tRXN_PROTON_th_en
   H+ [thylakoidPlastid] => H+ [endoplasmicReticulum] Closed in the default model.

Genes: KAI7836241.1, KAI7839648.1

Subsystem: superpathway of fermentation (Chlamydomonas reinhardtii)